A KEGG organism pathway
Organism: Dryobates pubescens (Downy woodpecker) (Eukaryotes > Animals > Birds > other Telluraves)
Genes are placed on KEGG's reference pathway by orthology. The organism may not use every step.

[Interactions and regulation (reference wiring, genes placed by orthology)]
Ultra-long-chain omega-hydroxy fatty acid binds the complex of KRT8 group (KRT8, KRT80, 104299624 [KRT2], 104301053 [KRT2], 104303689 [KRT2], 104305563 [KRT2], 104305565 [KRT2], 104310019 [KRT2]) + DSG2/104309107 [DSG4].

[Genes]
JUP (104309577): junction plakoglobin [K10056]
PKP1 (104297608): plakophilin-1 [K10387]
PKP2 (104299480): plakophilin-2 [K12642]
104296536: claudin-22-like [K06087]
104296537: claudin-22-like [K06087]
CLDN18 (104296829): claudin-18 isoform X1 [K06087]
CLDN23 (104298140): claudin-23 [K06087]
104300231: claudin-4-like [K06087]
CLDN3 (104300232): claudin-3-like [K06087]
104300249: claudin-3-like [K06087]
CLDN16 (104300713): claudin-16 [K06087]
CLDN1 (104300714): claudin-1 [K06087]
CLDN10 (104301147): claudin-10 [K06087]
CLDN11 (104301946): claudin-11 [K06087]
CLDN34 (104303221): claudin-4 [K06087]
CLDN12 (104304059): claudin-12 [K06087]
CLDN14 (104304934): claudin-14 [K06087]
104305523: claudin-16-like [K06087]
CLDN19 (104305534): claudin-19 [K06087]
CLDN20 (104306237): claudin-20 [K06087]
CLDN2 (104306348): claudin-2 [K06087]
104306420: claudin-8-like [K06087]
104306441: claudin-8-like [K06087]
CLDN25 (104307263): putative claudin-25 [K06087]
104309974: claudin-15-like [K06087]
OCLN (104308330): occludin [K06088]
TJP1 (104309879): tight junction protein ZO-1 [K05701]
DSG2 (104309116): desmoglein-2 [K07597]
104309107: desmoglein-1-gamma-like [K07599]
DSP (104297244): desmoplakin [K10381]
104299624: LOW QUALITY PROTEIN: keratin, type II cytoskeletal 75-like [K07605]
104301053: keratin, type II cytoskeletal cochleal-like [K07605]
104303689: keratin, type II cytoskeletal 5-like [K07605]
KRT8 (104305219): keratin, type II cytoskeletal 6A-like [K07605]
104305563: keratin, type II cytoskeletal 75-like [K07605]
104305565: keratin, type II cytoskeletal cochleal-like [K07605]
KRT80 (104305573): keratin, type II cytoskeletal 80 [K07605]
104310019: keratin, type II cytoskeletal 73-like [K07605]
104298172: keratin, type I cytoskeletal 12-like [K07604]
104298173: keratin, type I cytoskeletal 14-like [K07604]
104298174: keratin, type I cytoskeletal 14-like [K07604]
104298175: keratin, type I cytoskeletal 19-like [K07604]
104298176: LOW QUALITY PROTEIN: keratin, type I cytoskeletal 17-like [K07604]
104298177: keratin, type I cytoskeletal 13-like [K07604]
104298178: keratin, type I cytoskeletal 16-like [K07604]
104298179: desmin-like [K07604]
KRT20 (104298181): keratin, type I cytoskeletal 20 [K07604]
KRT18 (104301156): keratin, type I cytoskeletal 18 [K07604]
PLEC (104297219): LOW QUALITY PROTEIN: plectin [K10388]
DST (104310242): dystonin [K10382]
COL17A1 (104307181): LOW QUALITY PROTEIN: collagen alpha-1(XVII) chain [K07603]
ITGA6 (104304735): integrin alpha-6 [K06485]
ITGB4 (104297920): integrin beta-4 [K06525]
LAMA3 (104303945): laminin subunit alpha-3 [K06240]
LAMA5 (104308743): laminin subunit alpha-5 [K06240]
LAMB3 (104296625): laminin subunit beta-3 [K06244]
LAMC2 (104308007): laminin subunit gamma-2 [K06246]
COL4A3 (104296503): collagen alpha-3(IV) chain [K06237]
COL4A4 (104296504): collagen alpha-4(IV) chain [K06237]
COL4A1 (104298643): collagen alpha-1(IV) chain [K06237]
COL4A2 (104298644): collagen alpha-2(IV) chain [K06237]
COL4A6 (104299576): LOW QUALITY PROTEIN: collagen alpha-6(IV) chain [K06237]
COL4A5 (104299577): collagen alpha-5(IV) chain [K06237]
COL7A1 (104308830): collagen alpha-1(VII) chain [K16628]
EVPL (104297913): envoplakin [K10383]
PPL (104304822): periplakin [K10386]
KAZN (104305820): kazrin [K28344]
104308716: protein-glutamine gamma-glutamyltransferase 5-like [K05622; EC 2.3.2.13]
104297484: trichohyalin-like [K18626]
104301490: protein-glutamine gamma-glutamyltransferase E-like [K05620; EC 2.3.2.13]
S100A1 (104305795): protein S100-A1 [K23758]
104305792: protein S100-A4-like [K23761]
104305793: protein S100-A4-like [K23761]
104305804: protein S100-A12-like [K21128]
S100A10 (104296797): protein S100-A10 [K17274]
104297486: protein S100-A11-like [K23765]
S100A13 (104305806): protein S100-A13 [K23765]
S100A14 (104305805): protein S100-A14 [K23767]
S100A16 (104305794): protein S100-A16 [K23768]
ELOVL1 (104301548): elongation of very long chain fatty acids protein 1 isoform X1 [K10247; EC 2.3.1.199]
104306296: elongation of very long chain fatty acids protein 4-like [K10249; EC 2.3.1.199]
ELOVL4 (104306462): elongation of very long chain fatty acids protein 4 [K10249; EC 2.3.1.199]
SLC27A4 (104296381): LOW QUALITY PROTEIN: long-chain fatty acid transport protein 4 [K08745; EC 6.2.1.-]
SPTLC1 (104301135): serine palmitoyltransferase 1 [K00654; EC 2.3.1.50]
SPTLC3 (104305970): serine palmitoyltransferase 3 [K00654; EC 2.3.1.50]
SPTLC2 (104308182): serine palmitoyltransferase 2 [K00654; EC 2.3.1.50]
KDSR (104304230): 3-ketodihydrosphingosine reductase [K04708; EC 1.1.1.102]
CERS3 (104299712): LOW QUALITY PROTEIN: ceramide synthase 3 [K24622; EC 2.3.1.297, 2.3.1.298]
PNPLA1 (104304948): patatin-like phospholipase domain-containing protein 1 [K16813; EC 2.3.1.296]
ABHD5 (104298316): 1-acylglycerol-3-phosphate O-acyltransferase ABHD5 [K13699; EC 2.3.1.51]
UGCG (104301726): ceramide glucosyltransferase [K00720; EC 2.4.1.80]
ABCA12 (104300540): ATP-binding cassette sub-family A member 12 [K05646]
EPHX2 (104306749): bifunctional epoxide hydrolase 2 [K08726; EC 3.3.2.10, 3.1.3.76]
104310251: glucosylceramidase-like [K01201; EC 3.2.1.45]
GBA1 (104310256): glucosylceramidase-like [K01201; EC 3.2.1.45]
104310271: glucosylceramidase-like [K01201; EC 3.2.1.45]
GBA2 (104304843): non-lysosomal glucosylceramidase [K17108; EC 3.2.1.45]
PPP2CB (104296190): serine/threonine-protein phosphatase 2A catalytic subunit beta isoform [K04382; EC 3.1.3.16]
PPP2CA (104310152): serine/threonine-protein phosphatase 2A catalytic subunit alpha isoform [K04382; EC 3.1.3.16]
PPP2R2A (104301239): serine/threonine-protein phosphatase 2A 55 kDa regulatory subunit B alpha isoform isoform X1 [K04354]
PPP2R2B (104301861): serine/threonine-protein phosphatase 2A 55 kDa regulatory subunit B beta isoform [K04354]
PPP2R2C (104303561): protein phosphatase 2, regulatory subunit B, gamma [K04354]
PPP2R2D (104306184): serine/threonine-protein phosphatase 2A 55 kDa regulatory subunit B delta isoform [K04354]
PPP2R3B (104302126): serine/threonine-protein phosphatase 2A regulatory subunit B'' subunit beta [K11583]
PPP2R3C (104302470): serine/threonine-protein phosphatase 2A regulatory subunit B'' subunit gamma [K11583]
PPP2R3A (104309982): serine/threonine-protein phosphatase 2A regulatory subunit B'' subunit alpha [K11583]
PPP2R5A (104297576): serine/threonine-protein phosphatase 2A 56 kDa regulatory subunit alpha isoform [K11584]
PPP2R5D (104300903): serine/threonine-protein phosphatase 2A 56 kDa regulatory subunit delta isoform [K11584]
PPP2R5E (104303068): serine/threonine-protein phosphatase 2A 56 kDa regulatory subunit epsilon isoform isoform X1 [K11584]
PPP2R5C (104304348): serine/threonine-protein phosphatase 2A 56 kDa regulatory subunit gamma isoform [K11584]
FURIN (104297366): furin [K01349; EC 3.4.21.75]
PCSK6 (104299713): proprotein convertase subtilisin/kexin type 6 [K08672; EC 3.4.21.-]
ST14 (104305617): suppressor of tumorigenicity 14 protein [K08670; EC 3.4.21.109]
104303400: protein-arginine deiminase type-1-like [K01481; EC 3.5.3.15]
PADI1 (104308598): protein-arginine deiminase type-1 [K01481; EC 3.5.3.15]
PADI2 (104308599): protein-arginine deiminase type-2 [K01481; EC 3.5.3.15]
CAPN11 (104299944): calpain-11 [K01367; EC 3.4.22.52]
BLMH (104302871): bleomycin hydrolase [K01372; EC 3.4.22.40]
HAL (104299187): histidine ammonia-lyase [K01745; EC 4.3.1.3]

Name of this pathway: Cornified envelope formation - Dryobates pubescens (Downy woodpecker)
KEGG pathway dpub04382
Class: Organismal Systems > Development and regeneration
